phaeogem Halopteris paniculata: nicotine degradation I (pyridine pathway)
Organism: Halopteris paniculata
3 reactions and 6 genes.

1. 2-Oxoglutaramate amidohydrolase
   2-oxoglutaramate + H2O => 2-oxoglutarate + ammonium  (cytosol)
   Genes: (H_paniculata_contig7112_15085_1) or (H_paniculata_contig2642_7214_1) or (H_paniculata_contig7084_15044_1)

2. 4-Aminobutanoate:2-oxoglutarate aminotransferase
   4-aminobutanoate + 2-oxoglutarate <=> L-glutamate + succinate semialdehyde  (cytosol)
   Genes: H_paniculata_contig26323_7190_1

3. Succinate-semialdehyde:NADP+ oxidoreductase
   succinate semialdehyde + NADP+ + H2O => succinate + NADPH + 2 H+  (cytosol)
   Genes: (H_paniculata_contig5894_13515_1) or (H_paniculata_contig5697_13240_1)

Genes: H_paniculata_contig26323_7190_1, H_paniculata_contig7112_15085_1, H_paniculata_contig2642_7214_1, H_paniculata_contig7084_15044_1, H_paniculata_contig5894_13515_1, H_paniculata_contig5697_13240_1